Organism: Piliocolobus tephrosceles. Proteins placed by automatic annotation (unreviewed entries).

Sub-pathway: (S)-3-hydroxy-3-methylglutaryl-CoA from 3-isovaleryl-CoA
Step 1 of 3: isovaleryl-CoA dehydrogenase (EC 1.3.8.4); short-chain acyl-CoA dehydrogenase (EC 1.3.8.1). Genes: LOC111524262 (A0A8C9HYX5)
  3-methylbutanoyl-CoA + oxidized [electron-transfer flavoprotein] + H(+) = 3-methylbut-2-enoyl-CoA + reduced [electron-transfer flavoprotein] [RHEA:12276]
  butanoyl-CoA + oxidized [electron-transfer flavoprotein] + H(+) = (2E)-butenoyl-CoA + reduced [electron-transfer flavoprotein] [RHEA:24004]
  pentanoyl-CoA + oxidized [electron-transfer flavoprotein] + H(+) = (2E)-pentenoyl-CoA + reduced [electron-transfer flavoprotein] [RHEA:43456]
  hexanoyl-CoA + oxidized [electron-transfer flavoprotein] + H(+) = (2E)-hexenoyl-CoA + reduced [electron-transfer flavoprotein] [RHEA:43464]
Step 1 of 3: isovaleryl-CoA dehydrogenase (EC 1.3.8.4); short-chain acyl-CoA dehydrogenase (EC 1.3.8.1). Genes: LOC111524262 (A0A8C9I1S9)
  3-methylbutanoyl-CoA + oxidized [electron-transfer flavoprotein] + H(+) = 3-methylbut-2-enoyl-CoA + reduced [electron-transfer flavoprotein] [RHEA:12276]
  butanoyl-CoA + oxidized [electron-transfer flavoprotein] + H(+) = (2E)-butenoyl-CoA + reduced [electron-transfer flavoprotein] [RHEA:24004]
  hexanoyl-CoA + oxidized [electron-transfer flavoprotein] + H(+) = (2E)-hexenoyl-CoA + reduced [electron-transfer flavoprotein] [RHEA:43464]
  pentanoyl-CoA + oxidized [electron-transfer flavoprotein] + H(+) = (2E)-pentenoyl-CoA + reduced [electron-transfer flavoprotein] [RHEA:43456]
Step 1 of 3: isovaleryl-CoA dehydrogenase (EC 1.3.8.4); short-chain acyl-CoA dehydrogenase (EC 1.3.8.1). Genes: LOC111524262 (A0A8C9I313)
  3-methylbutanoyl-CoA + oxidized [electron-transfer flavoprotein] + H(+) = 3-methylbut-2-enoyl-CoA + reduced [electron-transfer flavoprotein] [RHEA:12276]
  pentanoyl-CoA + oxidized [electron-transfer flavoprotein] + H(+) = (2E)-pentenoyl-CoA + reduced [electron-transfer flavoprotein] [RHEA:43456]
  hexanoyl-CoA + oxidized [electron-transfer flavoprotein] + H(+) = (2E)-hexenoyl-CoA + reduced [electron-transfer flavoprotein] [RHEA:43464]
  butanoyl-CoA + oxidized [electron-transfer flavoprotein] + H(+) = (2E)-butenoyl-CoA + reduced [electron-transfer flavoprotein] [RHEA:24004]
Step 2 of 3: methylcrotonoyl-CoA carboxylase (EC 6.4.1.4). Genes: MCCC2 (A0A8C9GK99)
  3-methylbut-2-enoyl-CoA + hydrogencarbonate + ATP = 3-methyl-(2E)-glutaconyl-CoA + ADP + phosphate + H(+) [RHEA:13589]

Pathway: L-leucine degradation (amino-acid degradation) in Piliocolobus tephrosceles.
